# External stimuli response > symbiont

Organism: Dioscorea dumetorum
Source: MapMan bin assignment (PLAZA 5.0)

External stimuli response > symbiont > symbiosis signalling pathway (41):
- DDU002G0320
- DDU013G0002
- DDU020G0004
- DDU036G0013
- DDU049G0012
- DDU049G0025
- DDU059G0421
- DDU119G0005
- DDU122G0011
- DDU272G0441
- DDU273G0245
- DDU273G0395
- DDU274G0531
- DDU314G0462
- DDU331G0008
- DDU378G0004
- DDU389G0014
- DDU405G0014
- DDU407G0719
- DDU465G0013
- DDU473G0109
- DDU486G0088
- DDU506G0130
- DDU509G0021
- DDU509G0040
- DDU512G0137
- DDU556G1101
- DDU556G1160
- DDU571G0010
- DDU637G0041
- DDU693G0063
- DDU693G0435
- DDU775G0350
- DDU779G0013
- DDU783G0007
- DDU801G0083
- DDU801G0274
- DDU848G0001
- DDU864G0008
- DDU879G0043
- DDU879G0320

External stimuli response > symbiont > arbuscule branching (7):
- DDU613G0671
- DDU739G0375
- DDU526G0099
- DDU556G0117
- DDU278G0027
- DDU256G0551
- DDU613G0106

External stimuli response > symbiont > lipid biosynthesis (2):
DDU613G0621 DDU274G0303

External stimuli response > symbiont > solute transport (3):
DDU556G0969, DDU440G0209, DDU047G0023

Identifier: 26.10
Parent bin: External stimuli response
Child terms with annotated genes: External stimuli response > symbiont > symbiosis signalling pathway (41); External stimuli response > symbiont > arbuscule branching (7); External stimuli response > symbiont > lipid biosynthesis (2); External stimuli response > symbiont > solute transport (3)
